MapMan bin: Secondary metabolism > phenolics > flavonoid biosynthesis > dihydroflavonols > flavanone 3-hydroxylase
Species: Spirodela polyrhiza
Database: MapMan bin assignment (MapMan store resource 545)
Identifier: 9.2.2.5.3
Parent bin: Secondary metabolism > phenolics > flavonoid biosynthesis > dihydroflavonols

Genes assigned to this bin (1):
- spipo1g0061600
